L-arginine biosynthesis in Agromyces hippuratus

Class: Amino-acid biosynthesis. Proteins placed by automatic annotation (unreviewed entries).

Sub-pathway: N(2)-acetyl-L-ornithine from L-glutamate
Step 1 of 4: amino-acid N-acetyltransferase (EC 2.3.1.1); glutamate N-acetyltransferase (EC 2.3.1.35). Genes: argJ (BJY17_000339, A0A852WN95)
  L-glutamate + acetyl-CoA = N-acetyl-L-glutamate + CoA + H(+) [RHEA:24292]
  N(2)-acetyl-L-ornithine + L-glutamate = N-acetyl-L-glutamate + L-ornithine [RHEA:15349]
Step 2 of 4: acetylglutamate kinase (EC 2.7.2.8). Genes: argB (BJY17_000340, A0A852WUD8)
  N-acetyl-L-glutamate + ATP = N-acetyl-L-glutamyl 5-phosphate + ADP [RHEA:14629]
Step 3 of 4: N-acetyl-gamma-glutamyl-phosphate reductase (EC 1.2.1.38). Genes: argC (BJY17_000338, A0A852X0A3)
  N-acetyl-L-glutamate 5-semialdehyde + phosphate + NADP(+) = N-acetyl-L-glutamyl 5-phosphate + NADPH + H(+) [RHEA:21588]

Sub-pathway: carbamoyl phosphate from bicarbonate
Step 1 of 1: carbamoyl-phosphate synthase (glutamine-hydrolyzing) (EC 6.3.5.5). Genes: carA (BJY17_000898, A0A852X1Z8)
  hydrogencarbonate + L-glutamine + 2 ATP + H2O = carbamoyl phosphate + L-glutamate + 2 ADP + phosphate + 2 H(+) [RHEA:18633]
  L-glutamine + H2O = L-glutamate + NH4(+) [RHEA:15889]
Step 1 of 1: carbamoyl-phosphate synthase (glutamine-hydrolyzing) (EC 6.3.5.5); carbamoyl-phosphate synthase (ammonia) (EC 6.3.4.16). Genes: carB (BJY17_000897, A0A852WV32)
  hydrogencarbonate + L-glutamine + 2 ATP + H2O = carbamoyl phosphate + L-glutamate + 2 ADP + phosphate + 2 H(+) [RHEA:18633]
  hydrogencarbonate + NH4(+) + 2 ATP = carbamoyl phosphate + 2 ADP + phosphate + 2 H(+) [RHEA:18029]

Sub-pathway: L-arginine from L-ornithine and carbamoyl phosphate
Step 2 of 3: argininosuccinate synthase (EC 6.3.4.5). Genes: argG (BJY17_002188, A0A852X614)
  L-citrulline + L-aspartate + ATP = 2-(N(omega)-L-arginino)succinate + AMP + diphosphate + H(+) [RHEA:10932]
Step 3 of 3: argininosuccinate lyase (EC 4.3.2.1). Genes: argH (BJY17_000343, A0A852WNQ8)
  2-(N(omega)-L-arginino)succinate = fumarate + L-arginine [RHEA:24020]
